Glycine and Serine Metabolism in Tatlockia micdadei ATCC 33218
Subsystem of EMBL GEMs Tatlockia micdadei ATCC 33218, a genome-scale metabolic model of Tatlockia micdadei ATCC 33218. It holds 9 reactions and 8 genes.
The model file names no subsystems; reactions are grouped by the subsystem or pathway that their identifiers have in BiGG, VMH, KEGG or MetaCyc, so a group may be only a fragment of its pathway.

1. D-serine dehydrogenase
   NADP+ + D-Serine ⇌ 2-Aminomalonate semialdehyde + H+ + NADPH  (cytosol)
   Genes: WP_045099248.1

2. L-serine dehydrogenase, EC 1.1.1.276
   NADP+ + L-Serine ⇌ 2-Aminomalonate semialdehyde + H+ + NADPH  (cytosol)
   Genes: WP_045098481.1 or WP_045099248.1

3. Glycine hydroxymethyltransferase, reversible, EC 2.1.2.1
   L-Serine + 5,6,7,8-Tetrahydrofolate ⇌ Glycine + H2O + 5,10-Methylenetetrahydrofolate  (cytosol)
   Genes: WP_045099898.1

4. Glycine C-acetyltransferase, EC 2.3.1.37
   Acetyl-CoA + Glycine ⇌ L-2-Amino-3-oxobutanoate + CoA  (cytosol)
   Genes: WP_045099911.1 or WP_045100215.1

5. Phosphoglycerate dehydrogenase, EC 1.1.1.95
   3-Phospho-D-glycerate + NAD+ → 3-Phosphohydroxypyruvate + H+ + NADH  (cytosol)

6. Phosphoserine transaminase, EC 2.6.1.52
   3-Phosphohydroxypyruvate + L-Glutamate → 2-Oxoglutarate + O-Phospho-L-serine  (cytosol)
   Genes: WP_045099403.1

7. D-serine deaminase, EC 4.3.1.18
   D-Serine → Ammonium + Pyruvate  (cytosol)

8. L-serine deaminase, EC 4.3.1.19
   L-Serine → Ammonium + Pyruvate  (cytosol)
   Genes: WP_045099635.1

9. L-threonine dehydrogenase, EC 1.1.1.103
   NAD+ + L-Threonine → L-2-Amino-3-oxobutanoate + H+ + NADH  (cytosol)
   Genes: WP_045099910.1